Terpenoid backbone biosynthesis - Fructilactobacillus lindneri
KEGG pathway lle00900
Organism: Fructilactobacillus lindneri (Prokaryotes > Bacteria > Bacilli > Fructilactobacillus)
Genes are placed on KEGG's reference pathway by orthology. The organism may not use every step.
Class: Metabolism > Metabolism of terpenoids and polyketides

C10-C20 isoprenoid biosynthesis, bacteria (module M00364, complete in this genome):
Step 1: Dimethylallyl diphosphate + Isopentenyl diphosphate => Geranyl diphosphate. Dimethylallyl diphosphate + Isopentenyl diphosphate <=> Diphosphate + Geranyl diphosphate (R01658, EC 2.5.1.1). Catalysed by geranylgeranyl diphosphate synthase, type II: AYR59_05740.
Step 2: Geranyl diphosphate + Isopentenyl diphosphate => trans,trans-Farnesyl diphosphate. Geranyl diphosphate + Isopentenyl diphosphate <=> Diphosphate + trans,trans-Farnesyl diphosphate (R02003, EC 2.5.1.10). Catalysed by geranylgeranyl diphosphate synthase, type II: AYR59_05740.
Step 3: trans,trans-Farnesyl diphosphate + Isopentenyl diphosphate => Geranylgeranyl diphosphate. trans,trans-Farnesyl diphosphate + Isopentenyl diphosphate <=> Diphosphate + Geranylgeranyl diphosphate (R02061, EC 2.5.1.29). Catalysed by geranylgeranyl diphosphate synthase, type II: AYR59_05740.

C5 isoprenoid biosynthesis, mevalonate pathway (module M00095, partly present):
Step 1: Acetyl-CoA <=> Acetoacetyl-CoA. 2 Acetyl-CoA <=> CoA + Acetoacetyl-CoA (R00238, EC 2.3.1.9). Catalysed by acetyl-CoA C-acetyltransferase: AYR59_01950.
Step 2: Acetoacetyl-CoA + Acetyl-CoA => (S)-3-Hydroxy-3-methylglutaryl-CoA. (S)-3-Hydroxy-3-methylglutaryl-CoA + CoA <=> Acetyl-CoA + H2O + Acetoacetyl-CoA (R01978, EC 2.3.3.10). Catalysed by hydroxymethylglutaryl-CoA synthase: AYR59_04875.
Step 3: (S)-3-Hydroxy-3-methylglutaryl-CoA => (R)-Mevalonate. Reaction R02082. No gene is listed for this step.
Step 4: (R)-Mevalonate => (R)-5-Phosphomevalonate. ATP + (R)-Mevalonate <=> ADP + (R)-5-Phosphomevalonate (R02245, EC 2.7.1.36). Catalysed by mevalonate kinase: AYR59_05565.
Step 5: (R)-5-Phosphomevalonate => (R)-5-Diphosphomevalonate. ATP + (R)-5-Phosphomevalonate <=> ADP + (R)-5-Diphosphomevalonate (R03245, EC 2.7.4.2). Catalysed by phosphomevalonate kinase: AYR59_05575.
Step 6: (R)-5-Diphosphomevalonate => Isopentenyl diphosphate. ATP + (R)-5-Diphosphomevalonate <=> ADP + Orthophosphate + Isopentenyl diphosphate + CO2 (R01121, EC 4.1.1.33). Catalysed by diphosphomevalonate decarboxylase: AYR59_05570.
Step 7: Isopentenyl diphosphate <=> Dimethylallyl diphosphate (R01123, EC 5.3.3.2). Catalysed by isopentenyl-diphosphate Delta-isomerase: AYR59_05580.

Further reactions:
(S)-3-Hydroxy-3-methylglutaryl-CoA <=> (R)-Mevalonate. (R)-Mevalonate + CoA + 2 NAD+ <=> (S)-3-Hydroxy-3-methylglutaryl-CoA + 2 NADH + 2 H+ (R02081, EC 1.1.1.88). Catalysed by hydroxymethylglutaryl-CoA reductase: AYR59_00435.
trans,trans-Farnesyl diphosphate => di-trans,poly-cis-Undecaprenyl diphosphate. trans,trans-Farnesyl diphosphate + 8 Isopentenyl diphosphate <=> di-trans,poly-cis-Undecaprenyl diphosphate + 8 Diphosphate (R06447, EC 2.5.1.31). Catalysed by undecaprenyl diphosphate synthase: AYR59_05045.

Modules complete in this genome:
C10-C20 isoprenoid biosynthesis, bacteria (M00364)
